Organism: Erigeron canadensis
Source: MapMan bin assignment (PLAZA 5.0)

Serine O-alpha-galactosyltransferase (1):
ECA238G2031

Beta-1,2-arabinosyltransferase (3):
ECA232G4221 ECA232G4440 ECA246G5338

Beta-1,3-arabinofuranosyltransferase (1):
ECA246G1310

MapMan bin: Cell wall organisation > cell wall proteins > hydroxyproline-rich glycoprotein activities > extensin activities > extensin glycosylation
Identifier: 21.4.1.3.3
Parent bin: Cell wall organisation > cell wall proteins > hydroxyproline-rich glycoprotein activities > extensin activities
Child terms with annotated genes: Cell wall organisation > cell wall proteins > hydroxyproline-rich glycoprotein activities > extensin activities > extensin glycosylation > extensin serine O-alpha-galactosyltransferase (1); Cell wall organisation > cell wall proteins > hydroxyproline-rich glycoprotein activities > extensin activities > extensin glycosylation > extensin beta-1,2-arabinosyltransferase (3); Cell wall organisation > cell wall proteins > hydroxyproline-rich glycoprotein activities > extensin activities > extensin glycosylation > extensin beta-1,3-arabinofuranosyltransferase (XEG113) (1)
